D-alanine biosynthesis in Arthrobacter ulcerisalmonis

Class: Amino-acid biosynthesis. Proteins placed by automatic annotation (unreviewed entries).

Sub-pathway: D-alanine from L-alanine
Step 1 of 1: alanine racemase (EC 5.1.1.1). Genes: alr (PSET11_01790, A0A3P5WTY4)
  L-alanine = D-alanine [RHEA:20249]
